One subsystem of 2803918.3 (emmamglass/ProbioticsAndWomensHealth), a genome-scale metabolic model of Marinobacter mangrovi: 14 reactions and 19 genes.
The model file names no subsystems; reactions are grouped by the subsystem or pathway that their identifiers have in BiGG, VMH, KEGG or MetaCyc, so a group may be only a fragment of its pathway.
The model names genes by KEGG entries, such as hbo:Hbor_33150. These are probably homologs, not this organism's own genes.

1. 4-Nitrophenylphosphatase, EC 3.1.3.1, 3.1.3.2, 3.1.3.41
   4-Nitrophenyl phosphate + H2O ⇌ PNP + Phosphate  (cytosol)
   Genes: hbo:Hbor_33150

2. Acylamide aminohydrolase, EC 3.5.1.4
   Benzamide + H2O → NH3 + Benzoate  (cytosol)
   Genes: msr:AU15_19365 or vei:Veis_0353 or mlq:ASQ50_17600 or adi:B5T_00414 or mhc:MARHY3811 or mad:HP15_2343 or lagg:B0E33_10030

3. Nitrile aminohydrolase, EC 3.5.5.1
   Cyanobenzene + 2 H2O ⇌ NH3 + Benzoate  (cytosol)
   Genes: dar:Daro_3329

4. 4-Hydroxybenzoate Carboxy-Lyase (Phenol-Forming), EC 4.1.1.61
   4-Hydroxybenzoate + H+ → Phenol + CO2  (cytosol)
   Genes: mpq:ABA45_04280

5. rxn07627, EC 1.14.13.-
   Thiobenzamide + NADPH + O2 + H+ ⇌ Thiobenzamide S-oxide + H2O + NADP  (cytosol)
   Genes: hmi:soil367_14745

6. rxn07628, EC 1.14.13.-
   Thiobenzamide S-oxide + NADPH + O2 + H+ ⇌ Thiobenzamide S,S-dioxide + H2O + NADP  (cytosol)
   Genes: hmi:soil367_14745

7. nitrosobenzene:NADP+ oxidoreductase, EC 1.7.1.-
   Nitrobenzol + NADPH + H+ ⇌ Nitrosobenzene + H2O + NADP  (cytosol)
   Genes: ag:AAK26512

8. hydroxylaminobenzene:NADP+ oxidoreductase, EC 1.7.1.-
   NADPH + H+ + Nitrosobenzene ⇌ N-Hydroxyarylamine + NADP  (cytosol)
   Genes: ag:AAK26512

9. (S)-2-Hydroxy-2-Phenylacetate:Acceptor 2-Oxidoreductase, EC 1.1.99.31
   (S)-Mandelate + FMN ⇌ Benzoylformate + FMNH2  (cytosol)
   Genes: bhm:D558_0941

10. Benzoylformate Carboxy-Lyase (Benzaldehyde-Forming), EC 4.1.1.7
   Benzoylformate + H+ → CO2 + Benzaldehyde  (cytosol)

11. Benzoyl phosphate phosphohydrolase, EC 3.6.1.7
   Benzoyl phosphate + H2O → Phosphate + H+ + Benzoate  (cytosol)
   Genes: lal:AT746_09245

12. vanillin:NAD oxidoreductase, EC 1.2.1.67
   H2O + NAD + Vanillin ⇌ NADH + 2 H+ + Vanillate  (cytosol)
   Genes: phr:C6569_00880 or pstg:E8M01_18255

13. vanillate:oxygen oxidoreductase (demethylating), EC 1.14.13.82
   Vanillate + NADH + O2 + H+ → H2O + NAD + Formaldehyde + Protocatechuate  (cytosol)
   Genes: csa:Csal_0344 or pstt:CH92_04380

14. rxn07541, EC 1.7.1.-
   o-Nitrobenzoate + 2 NADPH + 2 H+ ⇌ o-Hydroxylaminobenzoate + H2O + 2 NADP  (cytosol)
   Genes: ag:BAF56676

Subsystem: Aminobenzoate degradation